# Ascorbate and aldarate metabolism - Drosophila yakuba
KEGG pathway dya00053
Organism: Drosophila yakuba (Eukaryotes > Animals > Insects > Diptera)
The steps and any description are KEGG's general ones. This genome's genes are matched to them by orthology.
Class: Metabolism > Carbohydrate metabolism

## Ascorbate biosynthesis, animals, glucose-1P => ascorbate (module M00129, partly present)
(1) D-Glucose 1-phosphate => UDP-glucose. UTP + D-Glucose 1-phosphate <=> Diphosphate + UDP-glucose (R00289, EC 2.7.7.9). Catalysed by UTP--glucose-1-phosphate uridylyltransferase: Dyak_GE21254.
(2) UDP-glucose => UDP-glucuronate. UDP-glucose + H2O + 2 NAD+ <=> UDP-glucuronate + 2 NADH + 2 H+ (R00286, EC 1.1.1.22). Catalysed by UDPglucose 6-dehydrogenase: Dyak_GE20458.
(3) UDP-glucuronate <=> beta-D-Glucuronoside. UDP-glucuronate + ROH <=> UDP + beta-D-Glucuronoside (R01383, EC 2.4.1.17). Catalysed by glucuronosyltransferase: Dyak_GE11852, Dyak_GE12597, Dyak_GE12767, Dyak_GE12768, Dyak_GE12769, Dyak_GE13191, Dyak_GE13207, Dyak_GE13209, Dyak_GE13210, Dyak_GE13731, Dyak_GE13732, Dyak_GE13733, Dyak_GE13734, Dyak_GE13736, Dyak_GE14033, Dyak_GE14406, Dyak_GE18247, Dyak_GE22527, Dyak_GE22787, Dyak_GE23318, Dyak_GE24489, Dyak_GE24642, Dyak_GE24644, Dyak_GE24646, Dyak_GE24647, Dyak_GE24648, Dyak_GE24650, Dyak_GE24978, Dyak_GE26074, Dyak_GE26220, Dyak_GE26221.
(4) beta-D-Glucuronoside => D-Glucuronate. H2O + beta-D-Glucuronoside <=> D-Glucuronate + Alcohol (R01478, EC 3.2.1.31). Catalysed by beta-glucuronidase: Dyak_GE13860, Dyak_GE23298.
(5) D-Glucuronate <=> L-Gulonate. L-Gulonate + NADP+ <=> D-Glucuronate + NADPH + H+ (R01481, EC 1.1.1.2). Catalysed by alcohol dehydrogenase (NADP+): Dyak_GE25752.
(6) L-Gulonate <=> L-Gulono-1,4-lactone. Reaction R02933. No gene is listed for this step.
(7) L-Gulono-1,4-lactone => Ascorbate. Reaction R03184 then R00647 or R10053. No gene is listed for this step.

## Further reactions
  myo-Inositol => D-Glucuronate. myo-Inositol + Oxygen <=> D-Glucuronate + H2O (R01184, EC 1.13.99.1). Catalysed by inositol oxygenase: Dyak_GE21891.
  UDP-glucuronate => D-Glucuronate. UDP-glucuronate + H2O <=> UDP + D-Glucuronate (R08615, EC 2.4.1.17). Catalysed by glucuronosyltransferase: Dyak_GE11852, Dyak_GE12597, Dyak_GE12767, Dyak_GE12768, Dyak_GE12769, Dyak_GE13191, Dyak_GE13207, Dyak_GE13209, Dyak_GE13210, Dyak_GE13731, Dyak_GE13732, Dyak_GE13733, Dyak_GE13734, Dyak_GE13736, Dyak_GE14033, Dyak_GE14406, Dyak_GE18247, Dyak_GE22527, Dyak_GE22787, Dyak_GE23318, Dyak_GE24489, Dyak_GE24642, Dyak_GE24644, Dyak_GE24646, Dyak_GE24647, Dyak_GE24648, Dyak_GE24650, Dyak_GE24978, Dyak_GE26074, Dyak_GE26220, Dyak_GE26221.
  D-Glucuronolactone <=> D-Glucarate. D-Glucuronolactone + NAD+ + 2 H2O <=> D-Glucarate + NADH + H+ (R02957, EC 1.2.1.3). Catalysed by aldehyde dehydrogenase (NAD+): Dyak_GE10603, Dyak_GE18837; aldehyde dehydrogenase family 7 member A1: Dyak_GE22513, Dyak_GE22917.
  2,5-Dioxopentanoate <=> 2-Oxoglutarate. 2,5-Dioxopentanoate + NADP+ + H2O <=> 2-Oxoglutarate + NADPH + H+ (R00264, EC 1.2.1.3). Catalysed by aldehyde dehydrogenase (NAD+): Dyak_GE10603, Dyak_GE18837.
